# Terpenoid backbone biosynthesis - Bradyrhizobium guangdongense
KEGG pathway bgq00900
Organism: Bradyrhizobium guangdongense (Prokaryotes > Bacteria > Alphaproteobacteria > Bradyrhizobium)
Projected from a reference pathway through KEGG orthologs, so not all of it need apply to this organism.
Class: Metabolism > Metabolism of terpenoids and polyketides

C5 isoprenoid biosynthesis, non-mevalonate pathway (module M00096, partly present):
1) D-Glyceraldehyde 3-phosphate + Pyruvate <=> 1-Deoxy-D-xylulose 5-phosphate. Pyruvate + D-Glyceraldehyde 3-phosphate <=> 1-Deoxy-D-xylulose 5-phosphate + CO2 (R05636, EC 2.2.1.7). Catalysed by 1-deoxy-D-xylulose-5-phosphate synthase: X265_27675.
2) 1-Deoxy-D-xylulose 5-phosphate => 2-C-Methyl-D-erythritol 4-phosphate. 2-C-Methyl-D-erythritol 4-phosphate + NADP+ <=> 1-Deoxy-D-xylulose 5-phosphate + NADPH + H+ (R05688, EC 1.1.1.267). Catalysed by 1-deoxy-D-xylulose-5-phosphate reductoisomerase: X265_20775.
3) 2-C-Methyl-D-erythritol 4-phosphate => 4-(Cytidine 5'-diphospho)-2-C-methyl-D-erythritol. 2-C-Methyl-D-erythritol 4-phosphate + CTP <=> 4-(Cytidine 5'-diphospho)-2-C-methyl-D-erythritol + Diphosphate (R05633, EC 2.7.7.60). Catalysed by 2-C-methyl-D-erythritol 4-phosphate cytidylyltransferase / 2-C-methyl-D-erythritol 2,4-cyclodiphosphate synthase: ispDF (X265_19130).
4) 4-(Cytidine 5'-diphospho)-2-C-methyl-D-erythritol => 2-Phospho-4-(cytidine 5'-diphospho)-2-C-methyl-D-erythritol. 4-(Cytidine 5'-diphospho)-2-C-methyl-D-erythritol + ATP <=> 2-Phospho-4-(cytidine 5'-diphospho)-2-C-methyl-D-erythritol + ADP (R05634, EC 2.7.1.148). Catalysed by 4-diphosphocytidyl-2-C-methyl-D-erythritol kinase: X265_28420.
5) 2-Phospho-4-(cytidine 5'-diphospho)-2-C-methyl-D-erythritol => 2-C-Methyl-D-erythritol 2,4-cyclodiphosphate. 2-Phospho-4-(cytidine 5'-diphospho)-2-C-methyl-D-erythritol <=> 2-C-Methyl-D-erythritol 2,4-cyclodiphosphate + CMP (R05637, EC 4.6.1.12). Catalysed by 2-C-methyl-D-erythritol 4-phosphate cytidylyltransferase / 2-C-methyl-D-erythritol 2,4-cyclodiphosphate synthase: ispDF.
6) 2-C-Methyl-D-erythritol 2,4-cyclodiphosphate => 1-Hydroxy-2-methyl-2-butenyl 4-diphosphate. 2-C-Methyl-D-erythritol 2,4-cyclodiphosphate + 2 Reduced ferredoxin <=> 1-Hydroxy-2-methyl-2-butenyl 4-diphosphate + H2O + 2 Oxidized ferredoxin (R08689, EC 1.17.7.1). Catalysed by (E)-4-hydroxy-3-methylbut-2-enyl-diphosphate synthase: ispG (X265_35315). Alternatively: 1-Hydroxy-2-methyl-2-butenyl 4-diphosphate + H2O + Oxidized flavodoxin <=> 2-C-Methyl-D-erythritol 2,4-cyclodiphosphate + Reduced flavodoxin (R10859, EC 1.17.7.3). Catalysed by (E)-4-hydroxy-3-methylbut-2-enyl-diphosphate synthase: ispG.
7) 1-Hydroxy-2-methyl-2-butenyl 4-diphosphate => Isopentenyl diphosphate. 1-Hydroxy-2-methyl-2-butenyl 4-diphosphate + 2 Reduced ferredoxin + 2 H+ <=> Isopentenyl diphosphate + 2 Oxidized ferredoxin + H2O (R05884, EC 1.17.7.4). Catalysed by 4-hydroxy-3-methylbut-2-en-1-yl diphosphate reductase: ispH (X265_05560), X265_25955.
8) Isopentenyl diphosphate <=> Dimethylallyl diphosphate. Reaction R01123. No gene is listed for this step.

C10-C20 isoprenoid biosynthesis, bacteria (module M00364, partly present):
1) Dimethylallyl diphosphate + Isopentenyl diphosphate => Geranyl diphosphate. Dimethylallyl diphosphate + Isopentenyl diphosphate <=> Diphosphate + Geranyl diphosphate (R01658, EC 2.5.1.1). Catalysed by farnesyl diphosphate synthase: X265_35255.
2) Geranyl diphosphate + Isopentenyl diphosphate => trans,trans-Farnesyl diphosphate. Geranyl diphosphate + Isopentenyl diphosphate <=> Diphosphate + trans,trans-Farnesyl diphosphate (R02003, EC 2.5.1.10). Catalysed by farnesyl diphosphate synthase: X265_35255.
3) trans,trans-Farnesyl diphosphate + Isopentenyl diphosphate => Geranylgeranyl diphosphate. Reaction R02061. No gene is listed for this step.

Further reactions:
* Acetyl-CoA <=> Acetoacetyl-CoA. 2 Acetyl-CoA <=> CoA + Acetoacetyl-CoA (R00238, EC 2.3.1.9). Catalysed by acetyl-CoA C-acetyltransferase: X265_11495, X265_34100, X265_23670, X265_06460, X265_22555, X265_31320, X265_23750, X265_32815, X265_28990, X265_02830, X265_26270.
* trans-Anhydromevalonate 5-phosphate => Isopentenyl phosphate. trans-Anhydromevalonate 5-phosphate <=> Isopentenyl phosphate + CO2 (R12895, EC 4.1.1.126). Catalysed by flavin prenyltransferase: X265_16150, X265_32350.
* 1-Hydroxy-2-methyl-2-butenyl 4-diphosphate => Dimethylallyl diphosphate. Dimethylallyl diphosphate + 2 Oxidized ferredoxin + H2O <=> 1-Hydroxy-2-methyl-2-butenyl 4-diphosphate + 2 Reduced ferredoxin + 2 H+ (R08210, EC 1.17.7.4). Catalysed by 4-hydroxy-3-methylbut-2-en-1-yl diphosphate reductase: ispH, X265_25955.
* trans,trans-Farnesyl diphosphate => di-trans,poly-cis-Undecaprenyl diphosphate. trans,trans-Farnesyl diphosphate + 8 Isopentenyl diphosphate <=> di-trans,poly-cis-Undecaprenyl diphosphate + 8 Diphosphate (R06447, EC 2.5.1.31). Catalysed by undecaprenyl diphosphate synthase: uppS (X265_35610), X265_20785.
* trans,trans-Farnesyl diphosphate => all-trans-Octaprenyl diphosphate. trans,trans-Farnesyl diphosphate + 5 Isopentenyl diphosphate <=> all-trans-Octaprenyl diphosphate + 5 Diphosphate (R09248, EC 2.5.1.90). Catalysed by octaprenyl-diphosphate synthase: X265_28395.
